RNA processing > RNA 3'-end processing > mRNA polyadenylation > Cleavage and Polyadenylation Specificity Factor (CPSF) complex > component CPSF160/Yhh1
Avicennia marina, MapMan bin assignment (PLAZA 5.0)

Identifier: 16.3.1.2.1
Parent bin: RNA processing > RNA 3'-end processing > mRNA polyadenylation > Cleavage and Polyadenylation Specificity Factor (CPSF) complex

Genes assigned to this bin (1):
- MSTRG.8424
